# Wilms Tumor 7

Organism: Mus musculus
Source: Rat Genome Database disease ontology annotations
Evidence codes: ISO sequence orthology

A Wilms tumor characterized by an uncommon monomorphic epithelial histology, familial association, a distinctive gene expression pattern referred to as 'S1,' early age of diagnosis, and excellent prognosis. Conferred by heterozygous mutation in the TRIM28 gene on chromosome 19q13.

Genes annotated directly (1):
- Trim28 (tripartite motif-containing 28): ISO from OMIM; ISO from ClinVar PMID:25741868

Identifier: DOID:9009381
Synonyms: WT7
Parent terms: is a hereditary Wilms' tumor
